Acarbose and validamycin biosynthesis - Streptomyces spinosirectus
KEGG pathway sspn00525
Organism: Streptomyces spinosirectus (Prokaryotes > Bacteria > Actinomycetota > Streptomyces)
Derived from the reference map by orthology, which does not show that the pathway is active here.
Class: Metabolism > Biosynthesis of other secondary metabolites

[Reactions]
Acarbose => Acarbose 7IV-phosphate. ATP + Acarbose <=> ADP + Acarbose 7IV-phosphate (R11184, EC 2.7.1.187). Catalysed by acarbose 7IV-phosphotransferase: LXH13_33225.
D-Glucose 1-phosphate => dTDP-glucose. dTTP + D-Glucose 1-phosphate <=> Diphosphate + dTDP-glucose (R02328, EC 2.7.7.24). Catalysed by glucose-1-phosphate thymidylyltransferase: LXH13_14070, LXH13_16490, LXH13_34865, LXH13_36125.
dTDP-glucose => dTDP-4-oxo-6-deoxy-D-glucose. dTDP-glucose <=> dTDP-4-oxo-6-deoxy-D-glucose + H2O (R06513, EC 4.2.1.46). Catalysed by dTDP-glucose 4,6-dehydratase: rfbB (LXH13_14075), rfbB (LXH13_16495), rfbB (LXH13_36130).

[Compounds on the reference map, across all species]
D-Glucose 1-phosphate; dTDP-glucose; dTDP-4-amino-4,6-dideoxy-D-glucose; Acarbose; dTDP-4-oxo-6-deoxy-D-glucose; Validamycin A; 2-epi-5-epi-Valiolone; 2-epi-5-epi-Valiolone 7-phosphate; 5-epi-Valiolone 7-phosphate; 5-epi-Valiolone; 2-Keto-5-epi-valiolone; Valienone; Valienone 7-phosphate; Salbostatin; Cetoniacytone A; Validoxylamine A; alpha-D-Sedoheptulopyranose 7-phosphate; Acarbose 7IV-phosphate; 5-epi-Valiolol 7-phosphate; 1-epi-Valienol 7-phosphate; 1,7-Diphospho-1-epi-valienol; NDP-1-epi-valienol 7-phosphate; dTDP-acarviose-7-phosphate; 1-epi-Valienol 1-phosphate; NDP-1-epi-valienol; Salbostatin 6'-phosphate; Validamine 7-phosphate; Validone 7-phosphate; Validoxylamine A 7'-phosphate; 2-Amino-5-epi-valiolone; 2-Aminovalienone; Cetoniacytone B; Validamycin B; Valienol 1-phosphate; GDP-valienol; Valienol 7-phosphate

[Related pathways]
Pentose phosphate pathway; Amino sugar and nucleotide sugar metabolism
